Protein modification > glycosylation > O-linked glycosylation > hydroxyproline O-linked glycosylation
Punica granatum, MapMan bin assignment (PLAZA 5.0)

Identifier: 18.1.2.1
Parent bin: Protein modification > glycosylation > O-linked glycosylation
Child terms with annotated genes: Protein modification > glycosylation > O-linked glycosylation > hydroxyproline O-linked glycosylation > hydroxyproline-O-arabinosyltransferase (HPAT) (4); Protein modification > glycosylation > O-linked glycosylation > hydroxyproline O-linked glycosylation > hydroxyproline-O-galactosyltransferase (HPGT) (2); Protein modification > glycosylation > O-linked glycosylation > hydroxyproline O-linked glycosylation > arabinosyltransferase (XEG113) (1); Protein modification > glycosylation > O-linked glycosylation > hydroxyproline O-linked glycosylation > arabinosyltransferase (RRA) (2); Protein modification > glycosylation > O-linked glycosylation > hydroxyproline O-linked glycosylation > hydroxyproline-O-galactosyltransferase (GALT) (2)

Protein modification > glycosylation > O-linked glycosylation > hydroxyproline O-linked glycosylation > hydroxyproline-O-arabinosyltransferase (HPAT) (4):
PGR031G0829 PGR031G2378 PGR031G3429 PGR119G0484

Protein modification > glycosylation > O-linked glycosylation > hydroxyproline O-linked glycosylation > hydroxyproline-O-galactosyltransferase (HPGT) (2):
PGR142G1080, PGR142G3103

Protein modification > glycosylation > O-linked glycosylation > hydroxyproline O-linked glycosylation > arabinosyltransferase (XEG113) (1):
- PGR042G1333

Protein modification > glycosylation > O-linked glycosylation > hydroxyproline O-linked glycosylation > arabinosyltransferase (RRA) (2):
- PGR083G0320
- PGR083G2270

Protein modification > glycosylation > O-linked glycosylation > hydroxyproline O-linked glycosylation > hydroxyproline-O-galactosyltransferase (GALT) (2):
- PGR044G0362
- PGR031G3350
